amino acid metabolism > degradation > branched chain group > valine
Chlamydomonas reinhardtii, MapMan bin assignment (MapMan 3, JGI v5.5)

Identifier: 13.2.4.3
Parent bin: amino acid metabolism > degradation > branched chain group

Genes assigned to this bin (2):
- CHLRE_14g630859v5 (uncharacterized protein)
- CHLRE_16g675650v5 (uncharacterized protein)
